L-tryptophan degradation via kynurenine pathway in Corethrella appendiculata

Class: Amino-acid degradation. Proteins placed by automatic annotation (unreviewed entries).

Sub-pathway: L-kynurenine from L-tryptophan
Step 1 of 2: tryptophan 2,3-dioxygenase (EC 1.13.11.11). Genes: U5EUL1
  L-tryptophan + O2 = N-formyl-L-kynurenine [RHEA:24536]
